One subsystem of AGORA2 Rubrobacter xylanophilus DSM 9941, a genome-scale metabolic model of Rubrobacter xylanophilus DSM 9941, version 2.01: 21 reactions and 18 genes.

1. trans-4-Hydroxy-L-proline 2-epimerase, EC 5.1.1.8
   trans-4-hydroxy-L-proline <-> cis-4-Hydroxy-D-proline  (cytosol)
   Genes: RXYL_RS11340
   MetaNetX MNXR85052

2. cis-4-Hydroxy-D-proline:oxygen oxidoreductase (deaminating), EC 1.4.3.3
   cis-4-Hydroxy-D-proline + O2 -> 1-Pyrroline-4-hydroxy-2-carboxylate + Hydrogen peroxide + proton  (cytosol)
   Genes: RXYL_RS02650
   MetaNetX MNXR5468

3. 1-Pyrroline-4-hydroxy-2-carboxylate aminohydrolase (decyclizing), EC 3.5.4.22
   1-Pyrroline-4-hydroxy-2-carboxylate + Water + proton <-> 2,5-Dioxopentanoate + Ammonium  (cytosol)
   Genes: RXYL_RS11335
   MetaNetX MNXR93752

4. 5-Aminopentanoate:lipoate oxidoreductase (cyclizing), EC 1.4.1.12, 1.21.4.1
   5-Aminopentanoate + Lipoate <-> dihydrolipoate + proton + D-proline  (cytosol)
   Genes: RXYL_RS16560
   MetaNetX MNXR7652

5. proline racemase, EC 5.1.1.4
   L-proline <-> D-proline  (cytosol)
   Genes: RXYL_RS17360
   MetaNetX MNXR5681

6. Trans-aconitate methyltransferase, EC 2.1.1.144
   trans-Aconitate + S-Adenosyl-L-methionine -> E-3-carboxy-2-pentenedioate 6-methyl ester + S-Adenosyl-L-homocysteine  (cytosol)
   Genes: RXYL_RS01405
   MetaNetX MNXR441

7. acetylornithine transaminase, EC 2.6.1.11
   N(2)-acetyl-L-ornithine + 2-Oxoglutarate <-> 2-acetamido-5-oxopentanoate + L-glutamate  (cytosol)
   Genes: RXYL_RS14425
   MetaNetX MNXR30610

8. ornithine transacetylase, EC 2.3.1.35
   N(2)-acetyl-L-ornithine + L-glutamate <-> N-acetyl-L-glutamate(2-) + Ornithine  (cytosol)
   Genes: RXYL_RS14415
   MetaNetX MNXR32051

9. acetylglutamate kinase, EC 2.7.2.8
   N-acetyl-L-glutamate(2-) + ATP -> N-acetyl-L-gamma-glutamyl phosphate(3-) + ADP  (cytosol)
   Genes: RXYL_RS14420
   MetaNetX MNXR382

10. ornithine cyclodeaminase, EC 4.3.1.12
   Ornithine -> Ammonium + L-proline  (cytosol)
   Genes: RXYL_RS10525 or RXYL_RS14625
   MetaNetX MNXR83536

11. L-ProlineNADP+ 5-oxidoreductase, EC 1.5.1.2
   Nicotinamide adenine dinucleotide phosphate + L-proline <-> 1-Pyrroline-5-carboxylate + 2 proton + Nicotinamide adenine dinucleotide phosphate - reduced  (cytosol)
   Genes: RXYL_RS07555
   MetaNetX MNXR7299

12. L-ProlineNAD+ 5-Oxidoreductase, EC 1.5.1.2, 1.5.99.8
   Nicotinamide adenine dinucleotide + L-proline -> 1-Pyrroline-5-carboxylate + 2 proton + Nicotinamide adenine dinucleotide - reduced  (cytosol)
   Genes: RXYL_RS07555
   Rhea 14108; KEGG R01248; MetaNetX MNXR102303

13. Proline Dehydrogenase, EC 1.5.-.-, 1.5.99.8
   Flavin adenine dinucleotide oxidized + L-proline -> 1-Pyrroline-5-carboxylate + Flavin adenine dinucleotide reduced + proton  (cytosol)
   Genes: RXYL_RS14605
   KEGG R10507; MetaNetX MNXR103187

14. amidase, EC 3.5.1.4
   4-Guanidinobutanamide + Water -> 4-Guanidinobutanoate + Ammonium  (cytosol)
   Genes: RXYL_RS06415
   MetaNetX MNXR81677

15. amidase, EC 3.5.1.4
   Water + 2-Phenylacetamide -> Ammonium + phenylacetate  (cytosol)
   Genes: RXYL_RS06415
   MetaNetX MNXR81678

16. amidase, EC 3.5.1.4
   Acetamide + Water -> Acetate + Ammonium  (cytosol)
   Genes: RXYL_RS06415
   MetaNetX MNXR81680

17. amidase, EC 3.5.1.4
   Acrylamide + Water -> acrylate + Ammonium  (cytosol)
   Genes: RXYL_RS06415
   MetaNetX MNXR81681

18. Carbamate kinase, EC 2.7.2.2
   ATP + Carbon dioxide + Ammonium <-> ADP + Carbamoyl phosphate + 2 proton  (cytosol)
   Genes: RXYL_RS14220
   MetaNetX MNXR81878

19. L-Erythro-4-Hydroxyglutamate:2-Oxoglutarate Aminotransferase, EC 2.6.1.1
   2-Oxoglutarate + erythro-4-hydroxy-L-glutamate(1-) -> 4-hydroxy-2-oxoglutarate(2-) + L-glutamate  (cytosol)
   Genes: RXYL_RS16565 or RXYL_RS00705
   MetaNetX MNXR33771

20. 2-dehydro-3-deoxy-phosphogluconate aldolase, EC 4.1.2.14
   4-hydroxy-2-oxoglutarate(2-) <-> glyoxylate + Pyruvate  (cytosol)
   Genes: RXYL_RS00405 and RXYL_RS00405
   MetaNetX MNXR1487

21. Proline dehydrogenase (trans-4-Hydroxy-L-proline), EC 1.5.99.8
   trans-4-hydroxy-L-proline + Flavin adenine dinucleotide oxidized <-> L-1-Pyrroline-3-hydroxy-5-carboxylate + Flavin adenine dinucleotide reduced + proton  (cytosol)
   Genes: RXYL_RS14605
   MetaNetX MNXR85051

Genes: RXYL_RS11335, RXYL_RS11340, RXYL_RS02650, RXYL_RS16560, RXYL_RS14420, RXYL_RS01405, RXYL_RS14425, RXYL_RS06415, RXYL_RS14220, RXYL_RS00405, RXYL_RS16565, RXYL_RS00705, RXYL_RS10525, RXYL_RS14625, RXYL_RS14415, RXYL_RS07555, RXYL_RS14605, RXYL_RS17360

Subsystem: Arginine and proline metabolism